Organism: Mucilaginibacter xinganensis. Proteins placed by automatic annotation (unreviewed entries).

Sub-pathway: 1-deoxy-D-xylulose 5-phosphate from D-glyceraldehyde 3-phosphate and pyruvate
Step 1 of 1: 1-deoxy-D-xylulose-5-phosphate synthase (EC 2.2.1.7). Genes: dxs (MuYL_4171, A0A223P1U7)
  D-glyceraldehyde 3-phosphate + pyruvate + H(+) = 1-deoxy-D-xylulose 5-phosphate + CO2 [RHEA:12605]

Pathway: 1-deoxy-D-xylulose 5-phosphate biosynthesis (metabolic intermediate biosynthesis) in Mucilaginibacter xinganensis.
